L-lysine biosynthesis via AAA pathway in Lipomyces starkeyi NRRL Y-11557

Class: Amino-acid biosynthesis. Proteins placed by automatic annotation (unreviewed entries).

Sub-pathway: L-alpha-aminoadipate from 2-oxoglutarate
Step 1 of 5: homocitrate synthase (EC 2.3.3.14). Genes: LIPSTDRAFT_70194 (A0A1E3QA40)
  acetyl-CoA + 2-oxoglutarate + H2O = (2R)-homocitrate + CoA + H(+) [RHEA:12929]
Step 3 of 5: homoaconitate hydratase (EC 4.2.1.36). Genes: LIPSTDRAFT_4013 (A0A1E3Q4J0)
  (2R,3S)-homoisocitrate = cis-homoaconitate + H2O [RHEA:15485]

Sub-pathway: L-lysine from L-alpha-aminoadipate (fungal route)
Step 1 of 3: L-aminoadipate-semialdehyde dehydrogenase (EC 1.2.1.31); L-2-aminoadipate reductase (EC 1.2.1.95). Genes: LIPSTDRAFT_4490 (A0A1E3Q354)
  (S)-2-amino-6-oxohexanoate + NAD(+) + H2O = L-2-aminoadipate + NADH + 2 H(+) [RHEA:12308]
  (S)-2-amino-6-oxohexanoate + NADP(+) + H2O = L-2-aminoadipate + NADPH + 2 H(+) [RHEA:12304]
  (S)-2-amino-6-oxohexanoate + AMP + diphosphate + NADP(+) = L-2-aminoadipate + NADPH + ATP + H(+) [RHEA:46936]
Step 3 of 3: saccharopine dehydrogenase (NAD(+), L-lysine-forming) (EC 1.5.1.7). Genes: LIPSTDRAFT_5341 (A0A1E3Q0W3)
  L-saccharopine + NAD(+) + H2O = L-lysine + 2-oxoglutarate + NADH + H(+) [RHEA:12440]
